Organism: Mucor circinelloides 1006PhL. Proteins placed by automatic annotation (unreviewed entries).

Sub-pathway: D-ribose 5-phosphate from beta-D-ribopyranose
Step 2 of 2: ribokinase (EC 2.7.1.15). Genes: HMPREF1544_01845 (S2K7F2)
  D-ribose + ATP = D-ribose 5-phosphate + ADP + H(+) [RHEA:13697]

Pathway: D-ribose degradation (carbohydrate metabolism) in Mucor circinelloides 1006PhL.
